Terpenoid backbone biosynthesis - Acetobacter pomorum
KEGG pathway apom00900
Organism: Acetobacter pomorum (Prokaryotes > Bacteria > Alphaproteobacteria > Acetobacter)
Derived from the reference map by orthology, which does not show that the pathway is active here.
Only part of this genome's gene assignments is listed here.
Class: Metabolism > Metabolism of terpenoids and polyketides

C5 isoprenoid biosynthesis, non-mevalonate pathway (module M00096, partly present)
Step 1: D-Glyceraldehyde 3-phosphate + Pyruvate <=> 1-Deoxy-D-xylulose 5-phosphate. Pyruvate + D-Glyceraldehyde 3-phosphate <=> 1-Deoxy-D-xylulose 5-phosphate + CO2 (R05636, EC 2.2.1.7). Catalysed by 1-deoxy-D-xylulose-5-phosphate synthase: CPF11_05295, CPF11_12695.
Step 2: 1-Deoxy-D-xylulose 5-phosphate => 2-C-Methyl-D-erythritol 4-phosphate. 2-C-Methyl-D-erythritol 4-phosphate + NADP+ <=> 1-Deoxy-D-xylulose 5-phosphate + NADPH + H+ (R05688, EC 1.1.1.267). Catalysed by 1-deoxy-D-xylulose-5-phosphate reductoisomerase: CPF11_04185.
Step 3: 2-C-Methyl-D-erythritol 4-phosphate => 4-(Cytidine 5'-diphospho)-2-C-methyl-D-erythritol. 2-C-Methyl-D-erythritol 4-phosphate + CTP <=> 4-(Cytidine 5'-diphospho)-2-C-methyl-D-erythritol + Diphosphate (R05633, EC 2.7.7.60). Catalysed by 2-C-methyl-D-erythritol 4-phosphate cytidylyltransferase / 2-C-methyl-D-erythritol 2,4-cyclodiphosphate synthase: CPF11_11525.
Step 4: 4-(Cytidine 5'-diphospho)-2-C-methyl-D-erythritol => 2-Phospho-4-(cytidine 5'-diphospho)-2-C-methyl-D-erythritol. 4-(Cytidine 5'-diphospho)-2-C-methyl-D-erythritol + ATP <=> 2-Phospho-4-(cytidine 5'-diphospho)-2-C-methyl-D-erythritol + ADP (R05634, EC 2.7.1.148). Catalysed by 4-diphosphocytidyl-2-C-methyl-D-erythritol kinase: CPF11_05255.
Step 5: 2-Phospho-4-(cytidine 5'-diphospho)-2-C-methyl-D-erythritol => 2-C-Methyl-D-erythritol 2,4-cyclodiphosphate. 2-Phospho-4-(cytidine 5'-diphospho)-2-C-methyl-D-erythritol <=> 2-C-Methyl-D-erythritol 2,4-cyclodiphosphate + CMP (R05637, EC 4.6.1.12). Catalysed by 2-C-methyl-D-erythritol 4-phosphate cytidylyltransferase / 2-C-methyl-D-erythritol 2,4-cyclodiphosphate synthase: CPF11_11525.
Step 6: 2-C-Methyl-D-erythritol 2,4-cyclodiphosphate => 1-Hydroxy-2-methyl-2-butenyl 4-diphosphate. 2-C-Methyl-D-erythritol 2,4-cyclodiphosphate + 2 Reduced ferredoxin <=> 1-Hydroxy-2-methyl-2-butenyl 4-diphosphate + H2O + 2 Oxidized ferredoxin (R08689, EC 1.17.7.1). Catalysed by (E)-4-hydroxy-3-methylbut-2-enyl-diphosphate synthase: CPF11_01780. Alternatively: 1-Hydroxy-2-methyl-2-butenyl 4-diphosphate + H2O + Oxidized flavodoxin <=> 2-C-Methyl-D-erythritol 2,4-cyclodiphosphate + Reduced flavodoxin (R10859, EC 1.17.7.3). Catalysed by (E)-4-hydroxy-3-methylbut-2-enyl-diphosphate synthase: CPF11_01780.
Step 7: 1-Hydroxy-2-methyl-2-butenyl 4-diphosphate => Isopentenyl diphosphate. 1-Hydroxy-2-methyl-2-butenyl 4-diphosphate + 2 Reduced ferredoxin + 2 H+ <=> Isopentenyl diphosphate + 2 Oxidized ferredoxin + H2O (R05884, EC 1.17.7.4). Catalysed by 4-hydroxy-3-methylbut-2-en-1-yl diphosphate reductase: ispH (CPF11_10330).
Step 8: Isopentenyl diphosphate <=> Dimethylallyl diphosphate. Reaction R01123.

C10-C20 isoprenoid biosynthesis, bacteria (module M00364, partly present)
Step 1: Dimethylallyl diphosphate + Isopentenyl diphosphate => Geranyl diphosphate. Dimethylallyl diphosphate + Isopentenyl diphosphate <=> Diphosphate + Geranyl diphosphate (R01658, EC 2.5.1.1). Catalysed by farnesyl diphosphate synthase: CPF11_12700.
Step 2: Geranyl diphosphate + Isopentenyl diphosphate => trans,trans-Farnesyl diphosphate. Geranyl diphosphate + Isopentenyl diphosphate <=> Diphosphate + trans,trans-Farnesyl diphosphate (R02003, EC 2.5.1.10). Catalysed by farnesyl diphosphate synthase: CPF11_12700.
Step 3: trans,trans-Farnesyl diphosphate + Isopentenyl diphosphate => Geranylgeranyl diphosphate. Reaction R02061.

Further reactions
* 1-Hydroxy-2-methyl-2-butenyl 4-diphosphate => Dimethylallyl diphosphate. Dimethylallyl diphosphate + 2 Oxidized ferredoxin + H2O <=> 1-Hydroxy-2-methyl-2-butenyl 4-diphosphate + 2 Reduced ferredoxin + 2 H+ (R08210, EC 1.17.7.4). Catalysed by 4-hydroxy-3-methylbut-2-en-1-yl diphosphate reductase: ispH.
* trans,trans-Farnesyl diphosphate => di-trans,poly-cis-Undecaprenyl diphosphate. trans,trans-Farnesyl diphosphate + 8 Isopentenyl diphosphate <=> di-trans,poly-cis-Undecaprenyl diphosphate + 8 Diphosphate (R06447, EC 2.5.1.31). Catalysed by undecaprenyl diphosphate synthase: uppS (CPF11_04195).
* trans,trans-Farnesyl diphosphate => all-trans-Octaprenyl diphosphate. trans,trans-Farnesyl diphosphate + 5 Isopentenyl diphosphate <=> all-trans-Octaprenyl diphosphate + 5 Diphosphate (R09248, EC 2.5.1.90). Catalysed by octaprenyl-diphosphate synthase: CPF11_02110.
